Protein lipoylation via exogenous pathway in Amanita muscaria Koide BX008

Class: Protein modification. Proteins placed by automatic annotation (unreviewed entries).

Other members. Genes: M378DRAFT_183922 (A0A0C2TSZ0)
